Reactions with no subsystem in Caulobacter sp. (strain K31) (part 3 of 6)
Subsystem of Path2Models BMID000000140986, a genome-scale metabolic model of Caulobacter sp. (strain K31). It holds 857 reactions and 766 genes.

reaction | equation | compartment | EC | gene rule | PMID
MNXR62670_i | 2 H(+) + 3-oxocholest-4-en-26-oate + CoA + ATP ⇌ diphosphate(3-) + AMP + 3-oxocholest-4-en-26-oyl-CoA | intracellular | 6.2.1.3 | MetaCyc_GH0Y_5352_MONOMER or MetaCyc_GH0Y_427_MONOMER or MetaCyc_GH0Y_1356_MONOMER or MetaCyc_GH0Y_1701_MONOMER or MetaCyc_GH0Y_3572_MONOMER or MetaCyc_GH0Y_4024_MONOMER or MetaCyc_GH0Y_4390_MONOMER | -
MNXR24870_i | diphosphate(3-) + a uridylylated PII protein ⇌ a PII protein + UTP (3-) | intracellular | 2.7.7.59 | MetaCyc_GH0Y_9_MONOMER | -
MNXR24364_i | H2O + an oxidized flavodoxin + dUTP(3-) ⇌ UTP (3-) + a reduced flavodoxin | intracellular | - | - | -
MNXR24365_i | H2O + dATP + an oxidized flavodoxin ⇌ ATP + a reduced flavodoxin | intracellular | - | - | -
MNXR24363_i | H2O + dCTP(3-) + an oxidized flavodoxin ⇌ a reduced flavodoxin + CTP(3-) | intracellular | - | - | -
MNXR24366_i | H2O + dGTP(3-) + an oxidized flavodoxin ⇌ a reduced flavodoxin + GTP | intracellular | - | - | -
RXN-13837 | 7-oxoheptanoyl-[acyl-carrier-protein]: + an oxidized flavodoxin + H2O ⇌ a pimelyl-[acp] + a reduced flavodoxin + H(+) | intracellular | - | - | -
RXN-13834 | acyl-[acyl-carrier protein] + 2 a reduced flavodoxin + 3 dioxygen ⇌ a pimelyl-[acp] + an n-alkanal + 2 an oxidized flavodoxin + 3 H2O + H(+) | intracellular | - | - | -
MNXR37414_i | H(+) + a pimelyl-[acp] + L-alanine zwitterion ⇌ 8-amino-7-oxononanoic acid zwitterion + CO(2) + holo-[acyl-carrier protein] | intracellular | 2.3.1.47 | MetaCyc_GH0Y_1698_MONOMER or MetaCyc_GH0Y_2897_MONOMER or MetaCyc_GH0Y_5484_MONOMER | -
MNXR37887_i | H2O + a palmitoyl-[acp] ⇌ H(+) + palmitate + holo-[acyl-carrier protein] | intracellular | 3.1.2.14 | - | -
MNXR63775_i | H2O + a stearoyl-[acp] ⇌ H(+) + stearate + holo-[acyl-carrier protein] | intracellular | 3.1.2.14 | - | -
MNXR37890_i | H(+) + cis-vaccenate + holo-[acyl-carrier protein] ⇌ a cis-vaccenoyl-[acp] + H2O | intracellular | 3.1.2.14 | - | -
MNXR23894_i | H(+) + a cis-vaccen-2-enoyl-[acp] + NADPH ⇌ a cis-vaccenoyl-[acp] + NADP(+) | intracellular | - | - | -
MNXR64079_i | H(+) + a cis,cis-delta17,29-3-oxo-C48:2-[acp] + NADPH ⇌ a cis,cis-delta17,29-3-hydroxyC48:2-[acp] + NADP(+) | intracellular | 1.1.1.100 | MetaCyc_GH0Y_2534_MONOMER | -
MNXR64035_i | H(+) + a cis-delta9-3-oxo-C28:1-[acp] + NADPH ⇌ a cis-delta9-3-hydroxyC28:1-[acp] + NADP(+) | intracellular | 1.1.1.100 | MetaCyc_GH0Y_2534_MONOMER | -
MNXR64021_i | H(+) + a cis-delta11-3-oxo-C30:1-[acp] + NADPH ⇌ a cis-delta11-3-hydroxyC30:1-[acp] + NADP(+) | intracellular | 1.1.1.100 | MetaCyc_GH0Y_2534_MONOMER | -
MNXR64043_i | H(+) + a cis-delta21-3-oxo-C40:1-[acp] + NADPH ⇌ a cis-delta21-3-hydroxyC40:1-[acp] + NADP(+) | intracellular | 1.1.1.100 | MetaCyc_GH0Y_2534_MONOMER | -
MNXR64012_i | H(+) + a cis-delta19-3-oxo-C38:1-[acp] + NADPH ⇌ a cis-delta19-3-hydroxyC38:1-[acp] + NADP(+) | intracellular | 1.1.1.100 | MetaCyc_GH0Y_2534_MONOMER | -
MNXR64031_i | H(+) + a cis,cis-delta13,25-3-oxo-C44:2-[acp] + NADPH ⇌ a cis,cis-delta13,25-3-hydroxyC44:2-[acp] + NADP(+) | intracellular | 1.1.1.100 | MetaCyc_GH0Y_2534_MONOMER | -
MNXR23892_i | H(+) + a 3-oxo-cis-vaccenoyl-[acp] + NADPH ⇌ a (R)-3-hydroxy-cis-vaccenoyl-[acp] + NADP(+) | intracellular | 1.1.1.100 | MetaCyc_GH0Y_2534_MONOMER | -
MNXR23893_i | a (R)-3-hydroxy-cis-vaccenoyl-[acp] ⇌ a cis-vaccen-2-enoyl-[acp] + H2O | intracellular | 4.2.1.59 | - | -
MNXR20965_i | H(+) + a 3-oxo-cis-Δ7-tetradecenoyl-[acp] + NADPH ⇌ a 3R-hydroxy cis Δ7-tetradecenoyl-[acp] + NADP(+) | intracellular | 1.1.1.100 | MetaCyc_GH0Y_2534_MONOMER | -
MNXR20966_i | a 3R-hydroxy cis Δ7-tetradecenoyl-[acp] ⇌ a trans-Δ3-cis-Δ7-tetradecenoyl-[acp] + H2O | intracellular | 4.2.1.59 | - | -
MNXR20967_i | H(+) + a trans-Δ3-cis-Δ7-tetradecenoyl-[acp] + NADPH ⇌ a cis-Δ7-tetradecenoyl-[acp] + NADP(+) | intracellular | 1.3.1.10 | - | -
MNXR37316_i | a 3-oxo-cis-Δ9-hexadecenoyl-[acp] + CO(2) + holo-[acyl-carrier protein] ⇌ a cis-Δ7-tetradecenoyl-[acp] + a malonyl-[acp] | intracellular | 2.3.1.41 | MetaCyc_GH0Y_5115_MONOMER | -
MNXR64084_i | a cis-delta15-C34:1-[acp] + a malonyl-[acp] ⇌ a cis-delta17-3-oxo-C36:1-[acp] + CO(2) + holo-[acyl-carrier protein] | intracellular | 2.3.1.41 | MetaCyc_GH0Y_2926_MONOMER or MetaCyc_GH0Y_3060_MONOMER | -
MNXR64086_i | H(+) + a cis-delta17-3-oxo-C36:1-[acp] + NADPH ⇌ a cis-delta17-3-hydroxyC36:1-[acp] + NADP(+) | intracellular | 1.1.1.100 | MetaCyc_GH0Y_2534_MONOMER | -
MNXR64085_i | H(+) + a cis,cis-delta11,29-3-oxo-C48:2-[acp] + NADPH ⇌ a cis,cis-delta11,29-3-hydroxy C48:2-[acp] + NADP(+) | intracellular | 1.1.1.100 | MetaCyc_GH0Y_2534_MONOMER | -
MNXR64074_i | H(+) + a cis,cis-delta21,39-3-oxo-C58:2-[acp] + NADPH ⇌ a cis,cis-delta21,39-3-hydroxyC58:2-[acp] + NADP(+) | intracellular | 1.1.1.100 | MetaCyc_GH0Y_2534_MONOMER | -
MNXR5632_i | H(+) + oxalatosuccinate(3-) + NADPH ⇌ D-threo-isocitrate(3-) + NADP(+) | intracellular | 1.1.1.-, 1.1.1.42 | MetaCyc_GH0Y_3558_MONOMER | -
MNXR444_i | H2O + cis-aconitate(3-) ⇌ D-threo-isocitrate(3-) | intracellular | 4.2.1.3 | MetaCyc_GH0Y_5044_MONOMER | -
RXN-14047 | citrate ⇌ D-threo-isocitrate(3-) | intracellular | - | MetaCyc_GH0Y_5044_MONOMER | -
MNXR64040_i | H(+) + a cis,cis-delta7,19-3-oxo-C38:2-[acp] + NADPH ⇌ a cis,cis-delta7,19-3-hydroxyC38:2-[acp] + NADP(+) | intracellular | 1.1.1.100 | MetaCyc_GH0Y_2534_MONOMER | -
MNXR20331_i | H(+) + a trans-2-enoyl-[acyl-carrier protein] + NADPH ⇌ NADP(+) + a 2,3,4-saturated fatty acyl-[acp] | intracellular | 1.3.1.10 | - | -
MNXR20330_i | H(+) + NADH(2-) + a trans-2-enoyl-[acyl-carrier protein] ⇌ a 2,3,4-saturated fatty acyl-[acp] + NAD(+) | intracellular | 1.3.1.9 | - | -
MNXR36837_i | CO(2) + a 3-oxoacyl-[acp] + holo-[acyl-carrier protein] ⇌ a 2,3,4-saturated fatty acyl-[acp] + a malonyl-[acp] | intracellular | 2.3.1.41 | MetaCyc_GH0Y_2536_MONOMER or MetaCyc_GH0Y_2926_MONOMER or MetaCyc_GH0Y_3060_MONOMER | -
MNXR37315_i | a 3-oxo-cis-Δ7-tetradecenoyl-[acp] + CO(2) + holo-[acyl-carrier protein] ⇌ a cis-Δ5-dodecenoyl-[acp] + a malonyl-[acp] | intracellular | 2.3.1.41 | MetaCyc_GH0Y_5115_MONOMER or MetaCyc_GH0Y_2926_MONOMER or MetaCyc_GH0Y_3060_MONOMER | -
MNXR24132_i | H(+) + a trans-Δ3-cis-Δ5-dodecenoyl-[acp] + NADPH ⇌ a cis-Δ5-dodecenoyl-[acp] + NADP(+) | intracellular | 1.3.1.10 | - | -
MNXR21510_i | H(+) + a 3-oxo-pimelyl-[acp] methyl ester + NADPH ⇌ a 3R-hydroxypimelyl-[acp] methyl ester + NADP(+) | intracellular | 1.1.1.100 | MetaCyc_GH0Y_2534_MONOMER | -
MNXR21511_i | a 3R-hydroxypimelyl-[acp] methyl ester ⇌ an enoylpimelyl-[acp] methyl ester + H2O | intracellular | 4.2.1.59 | - | -
MNXR64091_i | H(+) + a cis,cis-delta19,31-3-oxo-C50:2-[acp] + NADPH ⇌ a cis,cis-delta19,31-3-hydroxyC50:2-[acp] + NADP(+) | intracellular | 1.1.1.100 | MetaCyc_GH0Y_2534_MONOMER | -
MNXR24442_i | NADPH + a 3-oxo-behenoyl-[acp] ⇌ NADP(+) + a (R)-3-hydroxybehenoyl-[acp] | intracellular | 1.1.1.100 | MetaCyc_GH0Y_2534_MONOMER | -
MNXR64024_i | H(+) + a cis,cis-delta5,23-3-oxo-C42:2-[acp] + NADPH ⇌ a cis,cis-delta5,23-3-hydroxyC42:2-[acp] + NADP(+) | intracellular | 1.1.1.100 | MetaCyc_GH0Y_2534_MONOMER | -
MNXR64017_i | H(+) + a cis,cis-delta15,33-3-oxo-C52:2-[acp] + NADPH ⇌ a cis,cis-delta15,33-3-hydroxy C52:2-[acp] + NADP(+) | intracellular | 1.1.1.100 | MetaCyc_GH0Y_2534_MONOMER | -
MNXR23932_i | H(+) + a 3-oxo-stearoyl-[acp] + NADPH ⇌ a (R)-3-hydroxystearoyl-[acp] + NADP(+) | intracellular | 1.1.1.100 | MetaCyc_GH0Y_2534_MONOMER | -
MNXR23933_i | a trans-octadec-2-enoyl-[acp] + H2O ⇌ a (R)-3-hydroxystearoyl-[acp] | intracellular | 4.2.1.59 | - | -
MNXR64080_i | H(+) + a cis-delta5-3-oxo-C24:1-[acp] + NADPH ⇌ a cis-delta5-3-hydroxyC24:1-[acp] + NADP(+) | intracellular | 1.1.1.100 | MetaCyc_GH0Y_2534_MONOMER | -
MNXR64056_i | H(+) + a cis,cis-delta7,25-3-oxo-C44:2-[acp] + NADPH ⇌ a cis,cis-delta7,25-3-hydroxyC44:2-[acp] + NADP(+) | intracellular | 1.1.1.100 | MetaCyc_GH0Y_2534_MONOMER | -
MNXR62742_i | H(+) + NADPH + a 3-oxo-docosapentaenoyl [acp] ⇌ NADP(+) + 3R-hydroxy-docosapentaenoyl [acp] | intracellular | 1.1.1.100 | MetaCyc_GH0Y_2534_MONOMER | -
MNXR20969_i | H(+) + a 3-oxo-cis-Δ9-hexadecenoyl-[acp] + NADPH ⇌ a 3R-hydroxy cis Δ9-hexadecenoyl-[acp] + NADP(+) | intracellular | 1.1.1.100 | MetaCyc_GH0Y_2534_MONOMER | -
MNXR20970_i | a 3R-hydroxy cis Δ9-hexadecenoyl-[acp] ⇌ a trans-Δ3-cis-Δ9-hexadecenoyl-[acp] + H2O | intracellular | 4.2.1.59 | - | -
MNXR20971_i | H(+) + a trans-Δ3-cis-Δ9-hexadecenoyl-[acp] + NADPH ⇌ NADP(+) + a palmitoleoyl-[acp] | intracellular | 1.3.1.10 | - | -
MNXR23864_i | H(+) + NADPH + a 3-oxo-hexanoyl-[acp] ⇌ an (R)-3-hydroxyhexanoyl-[acp] + NADP(+) | intracellular | 1.1.1.100 | MetaCyc_GH0Y_2534_MONOMER | -
MNXR23865_i | H2O + a trans hex-2-enoyl-[acp] ⇌ an (R)-3-hydroxyhexanoyl-[acp] | intracellular | 4.2.1.59 | - | -
MNXR7463_i: Hg:NADP+ oxidoreductase | H(+) + mercury(0) + NADP(+) ⇌ Hg(2+) + NADPH | intracellular | 1.16.1.1 | MetaCyc_GH0Y_5051_MONOMER | -
MNXR24381_i | a (1'-hydroxy-3',5'-dioxo-2'-(3''-oxobutanoyl)cyclohexyl)-3,5-dioxohexanethioate-[PKS-acp] + NADPH ⇌ a (1',5'-dihydroxy-3'-oxo-2'-(3''-oxobutanoyl)cyclohexyl)-3,5-dioxohexanethioate-[PKS-acp] + NADP(+) | intracellular | 1.3.1.- | MetaCyc_GH0Y_5337_MONOMER or MetaCyc_GH0Y_371_MONOMER or MetaCyc_GH0Y_490_MONOMER or MetaCyc_GH0Y_528_MONOMER or MetaCyc_GH0Y_540_MONOMER or MetaCyc_GH0Y_730_MONOMER or MetaCyc_GH0Y_1289_MONOMER or MetaCyc_GH0Y_3794_MONOMER or MetaCyc_GH0Y_4668_MONOMER or MetaCyc_GH0Y_5048_MONOMER | -
MNXR62733_i | H(+) + NADPH + 3-oxo-eicosatrienoyl-CoA ⇌ NADP(+) + 3-hydroxy-eicosatrienoyl-CoA | intracellular | 1.1.1.100 | MetaCyc_GH0Y_2534_MONOMER | -
MNXR23861_i | H(+) + NADPH + an acetoacetyl-[acp] ⇌ NADP(+) + a (R)-3-hydroxybutanoyl-[acp] | intracellular | 1.1.1.100 | MetaCyc_GH0Y_2534_MONOMER | -
MNXR20006_i | H2O + a crotonyl-[acp] ⇌ a (R)-3-hydroxybutanoyl-[acp] | intracellular | 4.2.1.59 | - | -
MNXR64075_i | H(+) + a cis,cis-delta11,23-3-oxo-C42:2-[acp] + NADPH ⇌ a cis,cis-delta11,23-3-hydroxyC42:2-[acp] + NADP(+) | intracellular | 1.1.1.100 | MetaCyc_GH0Y_2534_MONOMER | -
MNXR23874_i | H(+) + NADPH + a 3-oxo-dodecanoyl-[acp] ⇌ a (R)-3-hydroxydodecanoyl-[acp] + NADP(+) | intracellular | 1.1.1.100 | MetaCyc_GH0Y_2534_MONOMER | -
MNXR23875_i | H2O + a trans dodec-2-enoyl-[acp] ⇌ a (R)-3-hydroxydodecanoyl-[acp] | intracellular | 4.2.1.59 | - | -
MNXR64058_i | H(+) + a cis,cis-delta5,17-3-oxo-C36:2-[acp] + NADPH ⇌ a cis,cis-delta5,17-3-hydroxyC36:2[acp] + NADP(+) | intracellular | 1.1.1.100 | MetaCyc_GH0Y_2534_MONOMER | -
MNXR64025_i | H(+) + a cis,cis-delta17,35-3-oxo-C54:2-[acp] + NADPH ⇌ a cis,cis-delta17,35-3-hydroxyC54:2-[acp] + NADP(+) | intracellular | 1.1.1.100 | MetaCyc_GH0Y_2534_MONOMER | -
MNXR23871_i | H(+) + NADPH + a 3-oxo-decanoyl-[acp] ⇌ NADP(+) + an (R)-3-hydroxydecanoyl-[acp] | intracellular | 1.1.1.100 | MetaCyc_GH0Y_2534_MONOMER | -
MNXR20342_i | H2O + a trans-Δ2-decenoyl-[acp] ⇌ an (R)-3-hydroxydecanoyl-[acp] | intracellular | 4.2.1.59 | - | -
MNXR64037_i | H(+) + a cis,cis-delta9,21-3-oxo-C40:2-[acp] + NADPH ⇌ a cis,cis-delta9,21-3-hydroxyC40:2-[acp] + NADP(+) | intracellular | 1.1.1.100 | MetaCyc_GH0Y_2534_MONOMER | -
MNXR3146_i | H(+) + (S)-2-hydroxy-2-ethyl-3-oxobutanoate + NADPH ⇌ (2R,3R)-2,3-dihydroxy-3-methylpentanoate + NADP(+) | intracellular | 1.1.1.86 | MetaCyc_GH0Y_3412_MONOMER | -
MNXR23868_i | H(+) + NADPH + a 3-oxo-octanoyl-[acp] ⇌ a (R)-3-hydroxyoctanoyl-[acp] + NADP(+) | intracellular | 1.1.1.100 | MetaCyc_GH0Y_2534_MONOMER | -
MNXR20007_i | H2O + a trans oct-2-enoyl-[acp] ⇌ a (R)-3-hydroxyoctanoyl-[acp] | intracellular | 4.2.1.59 | - | -
RXN-14014 | (4S)-4-hydroxy-2,3,4,5-tetrahydro-(2S)-dipicolinate + NADPH + H(+) ⇌ (S)-2,3,4,5-tetrahydrodipicolinate(2-) + NADP(+) + H2O | intracellular | - | MetaCyc_GH0Y_5021_MONOMER | -
MNXR64011_i | H(+) + a cis,cis-delta13,31-3-oxo-C50:2-[acp] + NADPH ⇌ a cis,cis-delta13,31-3-hydroxy C50:2-[acp] + NADP(+) | intracellular | 1.1.1.100 | MetaCyc_GH0Y_2534_MONOMER | -
MNXR22342_i | H(+) + NADPH + 3-[(3aS,4S,7aS)-7a-methyl-1,5-dioxo-octahydro-1H-inden-4-yl]propanoyl-CoA ⇌ 5-hydroxy-3-[(3aS,4S,5R,7aS)-7a-methyl-1,5-dioxo-octahydro-1H-inden-4-yl]propanoyl-CoA + NADP(+) | intracellular | 1.1.1.145 | - | -
MNXR62680_i | AH2 + (2E)-3-[(3aS,4S,5R,7aS)-5-hydroxy-7a-methyl-1-oxo-octahydro-1H-inden-4-yl]prop-2-enoyl-CoA ⇌ 5-hydroxy-3-[(3aS,4S,5R,7aS)-7a-methyl-1,5-dioxo-octahydro-1H-inden-4-yl]propanoyl-CoA + an oxidized electron acceptor | intracellular | 1.3.99.- | MetaCyc_GH0Y_5354_MONOMER | -
MNXR63676_i | AH2 + benzoylsuccinyl-CoA ⇌ 2-carboxymethyl-3-hydroxyphenylpropionyl-CoA + an oxidized electron acceptor | intracellular | - | MetaCyc_GH0Y_127_MONOMER or MetaCyc_GH0Y_594_MONOMER or MetaCyc_GH0Y_815_MONOMER | -
MNXR62000_i | pyruvate + AH2 ⇌ (S)-lactate + an oxidized electron acceptor | intracellular | - | MetaCyc_GH0Y_3644_MONOMER | -
MNXR61178_i: ammonia monooxygenase | H2O + hydroxylamine + an oxidized electron acceptor ⇌ NH4(+) + AH2 + dioxygen | intracellular | 1.14.99.39 | - | -
MNXR56597_i: (R)-2-hydroxy-acid:acceptor 2-oxidoreductase | pyruvate + AH2 ⇌ (R)-lactate + an oxidized electron acceptor | intracellular | 1.1.99.6 | MetaCyc_GH0Y_508_MONOMER or MetaCyc_GH0Y_1367_MONOMER or MetaCyc_GH0Y_2676_MONOMER or MetaCyc_GH0Y_3443_MONOMER | -
MNXR56260_i: NADPH:acceptor oxidoreductase | H(+) + NADPH + an oxidized electron acceptor ⇌ AH2 + NADP(+) | intracellular | 1.6.99.1, 1.6.99.6 | MetaCyc_GH0Y_2466_MONOMER or MetaCyc_GH0Y_4616_MONOMER or MetaCyc_GH0Y_4754_MONOMER | -
MNXR56309_i: NADH:acceptor oxidoreductase | H(+) + NADH(2-) + an oxidized electron acceptor ⇌ AH2 + NAD(+) | intracellular | 1.6.99.3, 1.6.99.5 | MetaCyc_GH0Y_2577_MONOMER or MetaCyc_GH0Y_2839_MONOMER or MetaCyc_GH0Y_2840_MONOMER or MetaCyc_GH0Y_2844_MONOMER or MetaCyc_GH0Y_2853_MONOMER or MetaCyc_GH0Y_2841_MONOMER or MetaCyc_GH0Y_2851_MONOMER or MetaCyc_GH0Y_5006_MONOMER or MetaCyc_GH0Y_2836_MONOMER or MetaCyc_GH0Y_2837_MONOMER or MetaCyc_GH0Y_2838_MONOMER or MetaCyc_GH0Y_2843_MONOMER or MetaCyc_GH0Y_2845_MONOMER or MetaCyc_GH0Y_2848_MONOMER or MetaCyc_GH0Y_2850_MONOMER or MetaCyc_GH0Y_2852_MONOMER | -
MNXR58323_i | 2 H2O + linoleate + an oxidized electron acceptor ⇌ AH2 + oleate + dioxygen | intracellular | 1.14.19.-, 1.14.19.6 | MetaCyc_GH0Y_364_MONOMER or MetaCyc_GH0Y_2900_MONOMER or MetaCyc_GH0Y_2963_MONOMER or MetaCyc_GH0Y_2974_MONOMER | -
MNXR2010_i | diphosphate(3-) + AMP + oleoyl-CoA(4-) ⇌ CoA + ATP + oleate | intracellular | 6.2.1.3 | MetaCyc_GH0Y_5352_MONOMER or MetaCyc_GH0Y_427_MONOMER or MetaCyc_GH0Y_1356_MONOMER or MetaCyc_GH0Y_1701_MONOMER or MetaCyc_GH0Y_3572_MONOMER or MetaCyc_GH0Y_4024_MONOMER or MetaCyc_GH0Y_4390_MONOMER | -
MNXR22988_i | diphosphate(3-) + AMP + acyl-CoA ⇌ CoA + ATP + oleate | intracellular | 6.2.1.3 | MetaCyc_GH0Y_5352_MONOMER or MetaCyc_GH0Y_427_MONOMER or MetaCyc_GH0Y_1356_MONOMER or MetaCyc_GH0Y_1701_MONOMER or MetaCyc_GH0Y_3572_MONOMER or MetaCyc_GH0Y_4024_MONOMER or MetaCyc_GH0Y_4390_MONOMER | -
MNXR62631_i | H2O + a dietary all-trans-retinyl ester ⇌ oleate + all-trans-retinol | intracellular | 3.1.1.3 | MetaCyc_GH0Y_1373_MONOMER | -
MNXR22237_i | H2O + an all-trans-retinyl ester ⇌ oleate + all-trans-retinol | intracellular | 3.1.1.1 | MetaCyc_GH0Y_586_MONOMER or MetaCyc_GH0Y_1043_MONOMER or MetaCyc_GH0Y_1707_MONOMER or MetaCyc_GH0Y_1860_MONOMER or MetaCyc_GH0Y_2052_MONOMER or MetaCyc_GH0Y_2145_MONOMER or MetaCyc_GH0Y_2885_MONOMER or MetaCyc_GH0Y_3266_MONOMER or MetaCyc_GH0Y_4062_MONOMER or MetaCyc_GH0Y_4651_MONOMER | -
MNXR22215_i | 2 Fe(2+) + 2 dioxygen ⇌ 2 Fe(3+) + 2 superoxide | intracellular | - | - | -
MNXR62621_i | H(+) + Fe(2+) + hydrogen peroxide ⇌ Fe(3+) + H2O + hydroxyl | intracellular | - | - | -
MNXR62372_i | H(+) + 8-oxo-dGTP ⇌ dGTP(3-) + hydroxyl | intracellular | - | - | -
MNXR62371_i | H(+) + 8-oxo-GTP ⇌ GTP + hydroxyl | intracellular | - | - | -
MNXR26467_i | H(+) + urate + H2O + dioxygen ⇌ 5-hydroxyisouric acid + hydrogen peroxide | intracellular | 1.7.3.3 | - | -
RXN-13991 | a 7,8-dihydroxy-long-chain acyl-[acp]: + dioxygen + a reduced flavodoxin ⇌ 7-oxoheptanoyl-[acyl-carrier-protein]: + an n-alkanal + 2 H2O + an oxidized flavodoxin | intracellular | - | - | -
RXN-13836 | a 7-hydroxy-long-chain acyl-[acp]: + a reduced flavodoxin + dioxygen ⇌ a 7,8-dihydroxy-long-chain acyl-[acp]: + an oxidized flavodoxin + H2O | intracellular | - | - | -
RXN-13835 | acyl-[acyl-carrier protein] + a reduced flavodoxin + dioxygen ⇌ a 7-hydroxy-long-chain acyl-[acp]: + an oxidized flavodoxin + H2O | intracellular | - | - | -
RXN-13907 | L-phenylalanine + 10-formyltetrahydrofolate(2-) + dioxygen ⇌ L-tyrosine zwitterion + 10-formyltetrahydrofolate-4a-carbinolamine: C20H21N7O8 | intracellular | - | MetaCyc_GH0Y_2224_MONOMER | -
MNXR17319_i: R07465 | 2-iminoacetate + C15815 + L-tyrosine zwitterion ⇌ 4-methyl-5-(2-phosphonatooxyethyl)thiazole(2-) | intracellular | - | Caul_2568 | -
MNXR17318_i: R07464 | 4-methyl-5-(2-phosphonatooxyethyl)thiazole(2-) ⇌ C15815 + 1-deoxy-D-xylulose 5-phosphate(2-) + L-tyrosine zwitterion | intracellular | - | Caul_2568 | -
MNXR24802_i | 2-iminoacetate + 1-deoxy-D-xylulose 5-phosphate(2-) + a thiocarboxy-adenylated-[ThiS-Protein] ⇌ a ThiS sulfur-carrier protein + 2 H2O + (R,Z)- 2-(2-carboxy-4-methylthiazol-5(2H)-ylidene)ethyl phosphate | intracellular | 2.8.1.10 | MetaCyc_GH0Y_2584_MONOMER | -
MNXR24017_i | diphosphate(3-) + a carboxy-adenylated-[ThiS sulfur-carrier protein] ⇌ a ThiS sulfur-carrier protein + ATP | intracellular | 2.7.7.73 | - | -
MNXR62641_i | 2 H(+) + 2-Methyl-4-amino-5-hydroxymethylpyrimidine diphosphate + (R,Z)- 2-(2-carboxy-4-methylthiazol-5(2H)-ylidene)ethyl phosphate ⇌ diphosphate(3-) + CO(2) + thiamine(1+) monophosphate(2-) | intracellular | 2.5.1.3 | MetaCyc_GH0Y_751_MONOMER | -
MNXR8401_i: 3-(indol-3-yl)pyruvate:ferredoxin oxidoreductase (decarboxylating,CoA-indole-acetylating) | CO(2) + reduced ferredoxin + indol-3-ylacetyl-CoA(4-) ⇌ CoA + oxidized ferredoxin + 3-(indol-3-yl)pyruvate | intracellular | 1.2.7.8 | MetaCyc_GH0Y_822_MONOMER | -
MNXR61343_i: L-glutamate:ferredoxin oxidoreductase (deaminating) | 3 H(+) + NH4(+) + 2 reduced ferredoxin + 2-oxoglutarate ⇌ 2 oxidized ferredoxin + H2O + L-glutamate | intracellular | 1.4.7.1 | MetaCyc_GH0Y_5003_MONOMER | -
MNXR63001_i | L-glutamate + N-acetylglutaminylglutamine amide ⇌ L-glutamine zwitterion + N-acetylglutaminylglutamine | intracellular | - | MetaCyc_GH0Y_698_MONOMER | -
MNXR63000_i | H(+) + CoA + H2O + N-acetylglutaminylglutamine ⇌ acetyl-CoA(4-) + 2 L-glutamine zwitterion | intracellular | - | - | -
MNXR20687_i | acetoacetate + L-3-aminobutanoyl-CoA(3-) ⇌ acetyl-CoA(4-) + (5S)-5-amino-3-oxohexanoic acid zwitterion | intracellular | - | - | -
MNXR55229_i | 3 H(+) + acetyl-CoA(4-) + 3-hydroxyadipyl-CoA ⇌ CoA + 2-[(1R,6S)-1,6-dihydroxycyclohexa-2,4-dien-1-yl]acetyl-coA + 2 H2O | intracellular | - | MetaCyc_GH0Y_5364_MONOMER or MetaCyc_GH0Y_251_MONOMER or MetaCyc_GH0Y_446_MONOMER or MetaCyc_GH0Y_686_MONOMER or MetaCyc_GH0Y_1072_MONOMER or MetaCyc_GH0Y_1917_MONOMER or MetaCyc_GH0Y_3079_MONOMER or MetaCyc_GH0Y_3181_MONOMER or MetaCyc_GH0Y_3278_MONOMER or MetaCyc_GH0Y_5132_MONOMER | -
MNXR61888_i | aromatic amine + acetyl-CoA(4-) ⇌ CoA + N-phenylacetamide | intracellular | 2.3.1.5 | MetaCyc_GH0Y_1752_MONOMER | -
RXN-13871 | 3-amino-4-hydroxybenzaldehyde + acetyl-CoA(4-) ⇌ 3-acetylamino-4-hydroxybenzaldehyde: C9H9NO3 + CoA | intracellular | - | - | -
RXN-13870 | 3-amino-4-hydroxybenzoate: C7H6NO3 + acetyl-CoA(4-) ⇌ 3-acetylamino-4-hydroxybenzoate: C9H8NO4 + CoA | intracellular | - | - | -
MNXR63950_i | CoA + 3-oxo-5,6-dehydrosuberyl-CoA ⇌ acetyl-CoA(4-) + 2,3-dehydroadipyl-CoA | intracellular | 2.3.1.16, 2.3.1.n11 | MetaCyc_GH0Y_1709_MONOMER | -
MNXR63951_i | H2O + 2,3-dehydroadipyl-CoA ⇌ 3-hydroxyadipyl-CoA | intracellular | 4.2.1.17 | MetaCyc_GH0Y_5364_MONOMER or MetaCyc_GH0Y_251_MONOMER or MetaCyc_GH0Y_446_MONOMER or MetaCyc_GH0Y_686_MONOMER or MetaCyc_GH0Y_1072_MONOMER or MetaCyc_GH0Y_1358_MONOMER or MetaCyc_GH0Y_1906_MONOMER or MetaCyc_GH0Y_1917_MONOMER or MetaCyc_GH0Y_2766_MONOMER or MetaCyc_GH0Y_3079_MONOMER or MetaCyc_GH0Y_3181_MONOMER or MetaCyc_GH0Y_3278_MONOMER or MetaCyc_GH0Y_3721_MONOMER or MetaCyc_GH0Y_4516_MONOMER or MetaCyc_GH0Y_5132_MONOMER | -
MNXR63213_i | CoA + 3-oxoadipyl-CoA(5-) ⇌ acetyl-CoA(4-) + succinyl-CoA | intracellular | 2.3.1.174 | MetaCyc_GH0Y_128_MONOMER | -
MNXR61980_i | CoA + O-succinyl-L-homoserinate(1-) ⇌ L-homoserine zwitterion + succinyl-CoA | intracellular | 2.3.1.46 | - | -
MNXR63343_i | H(+) + N(2)-succinyl-L-ornithinate(1-) + CoA ⇌ L-ornithinium(1+) + succinyl-CoA | intracellular | 2.3.1.109 | MetaCyc_GH0Y_2218_MONOMER | -
MNXR61879_i | H(+) + CoA + N(2)-(3-carboxylatopropionyl)-L-arginine(1-) ⇌ L-argininium(1+) + succinyl-CoA | intracellular | 2.3.1.109 | MetaCyc_GH0Y_2218_MONOMER | -
MNXR62033_i | (R)-methylmalonyl-CoA ⇌ succinyl-CoA | intracellular | 5.4.99.2 | MetaCyc_GH0Y_839_MONOMER or MetaCyc_GH0Y_3665_MONOMER or MetaCyc_GH0Y_3666_MONOMER | -
MNXR61836_i | H(+) + glycine + succinyl-CoA ⇌ CoA + CO(2) + 5-aminolevulinate | intracellular | 2.3.1.37 | MetaCyc_GH0Y_3076_MONOMER | -
MNXR16285_i: N-carbamoyl-L-amino acid amidohydrolase | CO(2) + NH4(+) + an L-amino acid ⇌ N-carbamoyl-L-amino acid + H2O | intracellular | 3.5.1.87 | MetaCyc_GH0Y_3742_MONOMER | -
MNXR22886_i | H(+) + 3-methyl-2-oxobutanoate ⇌ CO(2) + isobutyraldehyde | intracellular | 4.1.1.72 | - | -
MNXR64061_i | H(+) + 2-carboxyl-cerotoyl-CoA ⇌ hexacosanoyl-CoA + CO(2) | intracellular | 6.4.1.3 | MetaCyc_GH0Y_1888_MONOMER or MetaCyc_GH0Y_3182_MONOMER | -
MNXR32040_i: (S)-3-methyl-2-oxopentanoate:NAD+ 2-oxidoreductase (CoA-methylbutanoylating) | CoA + (S)-3-methyl-2-oxovalerate + NAD(+) ⇌ NADH(2-) + CO(2) + 2-methylbutanoyl-CoA | intracellular | 1.2.1.-, 1.2.1.25 | MetaCyc_GH0Y_1884_MONOMER | -
MNXR36760_i | an oxidized electron-transfer flavoprotein + 2-methylbutanoyl-CoA ⇌ a reduced electron-transfer flavoprotein + 2-methylbut-2-enoyl-CoA | intracellular | 1.3.8.5 | - | -
MNXR20180_i | crotonoyl-CoA(4-) + a reduced electron-transfer flavoprotein ⇌ an oxidized electron-transfer flavoprotein + butanoyl-CoA | intracellular | 1.3.8.1 | - | -
MNXR24757_i | H2O + an oxidized electron-transfer flavoprotein + sarcosine ⇌ a reduced electron-transfer flavoprotein + glycine + formaldehyde | intracellular | 1.5.8.3 | - | -
MNXR61857_i | an oxidized electron-transfer flavoprotein + a 2,3,4-saturated fatty acyl CoA ⇌ a reduced electron-transfer flavoprotein + a trans-2-enoyl-CoA | intracellular | 1.3.8.- | - | -
MNXR20332_i | a cis-3-enoyl-CoA ⇌ a trans-2-enoyl-CoA | intracellular | 5.3.3.8 | MetaCyc_GH0Y_127_MONOMER | -
MNXR22911_i | H2O + a trans-2-enoyl-CoA ⇌ a (3R)-3-hydroxyacyl-CoA | intracellular | 4.2.1.119 | MetaCyc_GH0Y_5364_MONOMER or MetaCyc_GH0Y_251_MONOMER or MetaCyc_GH0Y_446_MONOMER or MetaCyc_GH0Y_686_MONOMER or MetaCyc_GH0Y_1072_MONOMER or MetaCyc_GH0Y_1358_MONOMER or MetaCyc_GH0Y_1906_MONOMER or MetaCyc_GH0Y_1917_MONOMER or MetaCyc_GH0Y_2766_MONOMER or MetaCyc_GH0Y_3079_MONOMER or MetaCyc_GH0Y_3181_MONOMER or MetaCyc_GH0Y_3278_MONOMER or MetaCyc_GH0Y_3721_MONOMER or MetaCyc_GH0Y_4516_MONOMER or MetaCyc_GH0Y_5132_MONOMER | -
MNXR20609_i | a (3R)-3-hydroxyacyl-CoA ⇌ a (3S)-3-hydroxyacyl-CoA | intracellular | 5.1.2.3 | MetaCyc_GH0Y_127_MONOMER | -
MNXR61444_i | H(+) + NADH(2-) + 3-oxo-fatty acyl-CoA(4-) ⇌ a (3S)-3-hydroxyacyl-CoA + NAD(+) | intracellular | 1.1.1.211, 1.1.1.35 | MetaCyc_GH0Y_127_MONOMER or MetaCyc_GH0Y_594_MONOMER or MetaCyc_GH0Y_815_MONOMER | -
MNXR20333_i | H2O + a trans-2-enoyl-CoA ⇌ a (3S)-3-hydroxyacyl-CoA | intracellular | 4.2.1.17, 4.2.1.74 | MetaCyc_GH0Y_5364_MONOMER or MetaCyc_GH0Y_251_MONOMER or MetaCyc_GH0Y_446_MONOMER or MetaCyc_GH0Y_686_MONOMER or MetaCyc_GH0Y_1072_MONOMER or MetaCyc_GH0Y_1358_MONOMER or MetaCyc_GH0Y_1906_MONOMER or MetaCyc_GH0Y_1917_MONOMER or MetaCyc_GH0Y_2766_MONOMER or MetaCyc_GH0Y_3079_MONOMER or MetaCyc_GH0Y_3181_MONOMER or MetaCyc_GH0Y_3278_MONOMER or MetaCyc_GH0Y_3721_MONOMER or MetaCyc_GH0Y_4516_MONOMER or MetaCyc_GH0Y_5132_MONOMER | -
MNXR23091_i | 2 H2O + L-1-piperideine-6-carboxylate + NAD(+) ⇌ H(+) + NADH(2-) + L-2-aminoadipate | intracellular | 1.2.1.- | MetaCyc_GH0Y_2391_MONOMER | -
MNXR22908_i | H(+) + NADH(2-) + 2-methylbutanal ⇌ 2-methylbutan-1-ol + NAD(+) | intracellular | 1.1.1.1 | MetaCyc_GH0Y_5357_MONOMER or MetaCyc_GH0Y_5167_MONOMER or MetaCyc_GH0Y_5169_MONOMER or MetaCyc_GH0Y_432_MONOMER or MetaCyc_GH0Y_438_MONOMER or MetaCyc_GH0Y_502_MONOMER or MetaCyc_GH0Y_646_MONOMER or MetaCyc_GH0Y_744_MONOMER or MetaCyc_GH0Y_1550_MONOMER or MetaCyc_GH0Y_1919_MONOMER or MetaCyc_GH0Y_1928_MONOMER or MetaCyc_GH0Y_2357_MONOMER or MetaCyc_GH0Y_2402_MONOMER or MetaCyc_GH0Y_2477_MONOMER or MetaCyc_GH0Y_3092_MONOMER or MetaCyc_GH0Y_3162_MONOMER or MetaCyc_GH0Y_4883_MONOMER or MetaCyc_GH0Y_5074_MONOMER | -
MNXR21331_i | H(+) + NADH(2-) + 4-hydroxybenzoyl-acetyl-CoA ⇌ 3-(4-hydroxyphenyl)-3-hydroxy-propionyl-CoA + NAD(+) | intracellular | 1.1.1.35 | MetaCyc_GH0Y_127_MONOMER or MetaCyc_GH0Y_594_MONOMER or MetaCyc_GH0Y_815_MONOMER | -
MNXR21330_i | H2O + 4-coumaroyl-CoA ⇌ 3-(4-hydroxyphenyl)-3-hydroxy-propionyl-CoA | intracellular | 4.2.1.17 | MetaCyc_GH0Y_5364_MONOMER or MetaCyc_GH0Y_251_MONOMER or MetaCyc_GH0Y_446_MONOMER or MetaCyc_GH0Y_686_MONOMER or MetaCyc_GH0Y_1072_MONOMER or MetaCyc_GH0Y_1358_MONOMER or MetaCyc_GH0Y_1906_MONOMER or MetaCyc_GH0Y_1917_MONOMER or MetaCyc_GH0Y_2766_MONOMER or MetaCyc_GH0Y_3079_MONOMER or MetaCyc_GH0Y_3181_MONOMER or MetaCyc_GH0Y_3278_MONOMER or MetaCyc_GH0Y_3721_MONOMER or MetaCyc_GH0Y_4516_MONOMER or MetaCyc_GH0Y_5132_MONOMER | -
MNXR62629_i | H(+) + NADH(2-) + 3-oxohexanoyl-CoA ⇌ (S)-3-hydroxyhexanoyl-CoA + NAD(+) | intracellular | 1.1.1.35 | MetaCyc_GH0Y_127_MONOMER or MetaCyc_GH0Y_594_MONOMER or MetaCyc_GH0Y_815_MONOMER | -
MNXR62610_i | H(+) + NADH(2-) + 3-oxodecanoyl-CoA ⇌ (S)-3-hydroxydecanoyl-CoA + NAD(+) | intracellular | 1.1.1.35 | MetaCyc_GH0Y_127_MONOMER or MetaCyc_GH0Y_594_MONOMER or MetaCyc_GH0Y_815_MONOMER | -
MNXR22345_i | H(+) + NADH(2-) + 3-[(3aS,4S,5R,7aS)-5-hydroxy-7a-methyl-1-oxo-octahydro-1H-inden-4-yl]-3-oxopropanoyl-CoA ⇌ NAD(+) + 3-[(3aS,4S,5R,7aS)-5-hydroxy-7a-methyl-1-oxo-octahydro-1H-inden-4-yl]-3-hydroxypropanoyl-CoA | intracellular | 1.1.1.35 | MetaCyc_GH0Y_127_MONOMER or MetaCyc_GH0Y_594_MONOMER or MetaCyc_GH0Y_815_MONOMER | -
MNXR22344_i | H2O + (2E)-3-[(3aS,4S,5R,7aS)-5-hydroxy-7a-methyl-1-oxo-octahydro-1H-inden-4-yl]prop-2-enoyl-CoA ⇌ 3-[(3aS,4S,5R,7aS)-5-hydroxy-7a-methyl-1-oxo-octahydro-1H-inden-4-yl]-3-hydroxypropanoyl-CoA | intracellular | 4.2.1.- | - | -
MNXR22320_i | H(+) + NADH(2-) + 3,24-dioxocholest-4-en-26-oyl-CoA ⇌ NAD(+) + 24-hydroxy-3-oxocholest-4-en-26-oyl-CoA | intracellular | 1.1.1.35 | MetaCyc_GH0Y_127_MONOMER or MetaCyc_GH0Y_594_MONOMER or MetaCyc_GH0Y_815_MONOMER | -
MNXR21032_i | H(+) + NADH(2-) + (5-hydroxyindol-3-yl)acetaldehyde ⇌ NAD(+) + 5-hydroxytryptophol | intracellular | 1.1.1.1 | MetaCyc_GH0Y_5357_MONOMER or MetaCyc_GH0Y_5167_MONOMER or MetaCyc_GH0Y_5169_MONOMER or MetaCyc_GH0Y_432_MONOMER or MetaCyc_GH0Y_438_MONOMER or MetaCyc_GH0Y_502_MONOMER or MetaCyc_GH0Y_646_MONOMER or MetaCyc_GH0Y_744_MONOMER or MetaCyc_GH0Y_1550_MONOMER or MetaCyc_GH0Y_1919_MONOMER or MetaCyc_GH0Y_1928_MONOMER or MetaCyc_GH0Y_2357_MONOMER or MetaCyc_GH0Y_2402_MONOMER or MetaCyc_GH0Y_2477_MONOMER or MetaCyc_GH0Y_3092_MONOMER or MetaCyc_GH0Y_3162_MONOMER or MetaCyc_GH0Y_4883_MONOMER or MetaCyc_GH0Y_5074_MONOMER | -
MNXR26379_i | 2 H(+) + NADH(2-) + urate ⇌ 9H-xanthine + H2O + NAD(+) | intracellular | 1.17.1.4 | MetaCyc_GH0Y_3757_MONOMER or MetaCyc_GH0Y_3756_MONOMER | -
MNXR21100_i | H(+) + NADH(2-) + 3-methoxy-4-hydroxyphenylglycolaldehyde ⇌ 3-methoxy-4-hydroxyphenylglycol + NAD(+) | intracellular | 1.1.1.1 | MetaCyc_GH0Y_5357_MONOMER or MetaCyc_GH0Y_5167_MONOMER or MetaCyc_GH0Y_5169_MONOMER or MetaCyc_GH0Y_432_MONOMER or MetaCyc_GH0Y_438_MONOMER or MetaCyc_GH0Y_502_MONOMER or MetaCyc_GH0Y_646_MONOMER or MetaCyc_GH0Y_744_MONOMER or MetaCyc_GH0Y_1550_MONOMER or MetaCyc_GH0Y_1919_MONOMER or MetaCyc_GH0Y_1928_MONOMER or MetaCyc_GH0Y_2357_MONOMER or MetaCyc_GH0Y_2402_MONOMER or MetaCyc_GH0Y_2477_MONOMER or MetaCyc_GH0Y_3092_MONOMER or MetaCyc_GH0Y_3162_MONOMER or MetaCyc_GH0Y_4883_MONOMER or MetaCyc_GH0Y_5074_MONOMER | -
MNXR22914_i | H(+) + NADH(2-) + 3-methylthiopropanal ⇌ 3-methylthiopropanol + NAD(+) | intracellular | 1.1.1.1 | MetaCyc_GH0Y_5357_MONOMER or MetaCyc_GH0Y_5167_MONOMER or MetaCyc_GH0Y_5169_MONOMER or MetaCyc_GH0Y_432_MONOMER or MetaCyc_GH0Y_438_MONOMER or MetaCyc_GH0Y_502_MONOMER or MetaCyc_GH0Y_646_MONOMER or MetaCyc_GH0Y_744_MONOMER or MetaCyc_GH0Y_1550_MONOMER or MetaCyc_GH0Y_1919_MONOMER or MetaCyc_GH0Y_1928_MONOMER or MetaCyc_GH0Y_2357_MONOMER or MetaCyc_GH0Y_2402_MONOMER or MetaCyc_GH0Y_2477_MONOMER or MetaCyc_GH0Y_3092_MONOMER or MetaCyc_GH0Y_3162_MONOMER or MetaCyc_GH0Y_4883_MONOMER or MetaCyc_GH0Y_5074_MONOMER | -
MNXR23954_i | H(+) + NADH(2-) + a trans hexadecenoyl-[acp] ⇌ a palmitoyl-[acp] + NAD(+) | intracellular | 1.3.1.9 | - | -
MNXR63788_i | H(+) + a palmitoyl-[acp] + malonyl-CoA ⇌ a 3-oxo-stearoyl-[acp] + CoA + CO(2) | intracellular | 2.3.1.41 | MetaCyc_GH0Y_5115_MONOMER or MetaCyc_GH0Y_2926_MONOMER or MetaCyc_GH0Y_3060_MONOMER | -
RXN3O-1803 | a palmitoyl-[acp] + a malonyl-[acp] ⇌ a 3-oxo-stearoyl-[acp] + CO(2) + holo-[acyl-carrier protein] | intracellular | - | MetaCyc_GH0Y_5115_MONOMER | -